Hexose metabolism in Phyllobacterium phragmitis

Class: Carbohydrate metabolism. Proteins placed by automatic annotation (unreviewed entries).

Member: aldose 1-epimerase (EC 5.1.3.3). Genes: C5748_20515 (A0A2S9IMA6), C5748_02230 (A0A2S9IWZ6)
  alpha-D-glucose = beta-D-glucose [RHEA:10264]
